EMBL GEMs Novosphingobium naphthalenivorans NBRC 102051: Valine, leucine, and isoleucine metabolism
Organism: Novosphingobium naphthalenivorans NBRC 102051
20 reactions and 17 genes.
The model file names no subsystems; reactions are grouped by the subsystem or pathway that their identifiers have in BiGG, VMH, KEGG or MetaCyc, so a group may be only a fragment of its pathway.

1. 3-hydroxyisobutyryl-CoA hydrolase (3HBCOAHL), EC 3.1.2.4
   H2O + (S)-3-Hydroxyisobutyryl-CoA → CoA + H+ + 3-Hydroxy-2-methylpropanoate  (cytosol)

2. 3-hydroxyisobutyrate dehydrogenase (HIBDkt), EC 1.1.1.35
   NAD+ + 3-Hydroxy-2-methylpropanoate → H+ + NADH + (S)-Methylmalonate semialdehyde  (cytosol)
   Genes: WP_067734907.1

3. Acetolactate synthase (ACLS), EC 2.2.1.6
   H+ + 2 Pyruvate → (S)-2-Acetolactate + CO2  (cytosol)
   Genes: WP_067732720.1 and WP_067732768.1

4. Ketol-acid reductoisomerase (2,3-dihydroxy-3-methylbutanoate) (KARA1), EC 1.1.1.86
   (R)-2,3-Dihydroxy-3-methylbutanoate + NADP+ ⇌ (S)-2-Acetolactate + H+ + NADPH  (cytosol)
   Genes: WP_084384722.1

5. Acyl CoA dehydrogenase  isobutyryl CoA (ACOADH2), EC 1.3.99.2
   O2 + 2 Isobutyryl-CoA → 2 H2O + 2 2-Methylprop-2-enoyl-CoA  (cytosol)
   Genes: WP_067734592.1

6. Dihydroxy-acid dehydratase (2,3-dihydroxy-3-methylbutanoate) (DHAD1), EC 4.2.1.9
   (R)-2,3-Dihydroxy-3-methylbutanoate → 3-Methyl-2-oxobutanoate + H2O  (cytosol)
   Genes: WP_067732606.1 or WP_067733127.1 or WP_067734136.1

7. 2-isopropylmalate synthase (IPPS), EC 2.3.3.13
   3-Methyl-2-oxobutanoate + Acetyl-CoA + H2O → 3-Carboxy-3-hydroxy-4-methylpentanoate + CoA + H+  (cytosol)
   Genes: WP_067732717.1

8. 2-isopropylmalate hydratase (IPPMIb), EC 4.2.1.33
   2-Isopropylmaleate + H2O ⇌ 3-Carboxy-3-hydroxy-4-methylpentanoate  (cytosol)
   Genes: WP_067737091.1 or (WP_067737091.1 and WP_067737093.1)

9. Valine dehydrogenase (VALDHr), EC 1.4.1.23, 1.4.1.9
   H2O + NAD+ + L-Valine ⇌ 3-Methyl-2-oxobutanoate + H+ + NADH + Ammonium  (cytosol)
   Genes: WP_067735685.1

10. Valine transaminase (VALTA), EC 2.6.1.6
   2-Oxoglutarate + L-Valine ⇌ 3-Methyl-2-oxobutanoate + L-Glutamate  (cytosol)
   Genes: WP_067734878.1

11. Isoleucine transaminase (ILETA), EC 2.6.1.42
   2-Oxoglutarate + L-Isoleucine ⇌ (S)-3-Methyl-2-oxopentanoate + L-Glutamate  (cytosol)
   Genes: WP_067734878.1

12. Leucine transaminase (LEUTA), EC 2.6.1.67
   2-Oxoglutarate + L-Leucine ⇌ 4-Methyl-2-oxopentanoate + L-Glutamate  (cytosol)
   Genes: WP_067734878.1

13. L leucine dehydrogenase (LLEUDr), EC 1.4.1.9
   H2O + L-Leucine + NAD+ ⇌ 4-Methyl-2-oxopentanoate + H+ + NADH + Ammonium  (cytosol)
   Genes: WP_067735685.1

14. 3-isopropylmalate dehydrogenase (IPMD), EC 1.1.1.85
   3-Carboxy-2-hydroxy-4-methylpentanoate + NAD+ → 3-Carboxy-4-methyl-2-oxopentanoate + H+ + NADH  (cytosol)
   Genes: WP_067734909.1

15. 2-Oxo-4-methyl-3-carboxypentanoate decarboxylation (OMCDC), EC 1.1.1.85
   3-Carboxy-4-methyl-2-oxopentanoate + H+ → 4-Methyl-2-oxopentanoate + CO2  (cytosol)
   Genes: none (spontaneous)

16. 3-isopropylmalate dehydratase (IPPMIa), EC 4.2.1.33
   3-Carboxy-2-hydroxy-4-methylpentanoate ⇌ 2-Isopropylmaleate + H2O  (cytosol)
   Genes: WP_067737091.1 or (WP_067737091.1 and WP_067737093.1)

17. L-threonine deaminase (THRD_L), EC 4.3.1.19
   L-Threonine → 2-Oxobutanoate + Ammonium  (cytosol)
   Genes: WP_067733120.1 or WP_067733452.1 or WP_067734621.1

18. 2-aceto-2-hydroxybutanoate synthase (ACHBS), EC 2.2.1.6
   2-Oxobutanoate + H+ + Pyruvate → (S)-2-Aceto-2-hydroxybutanoate + CO2  (cytosol)
   Genes: WP_067732720.1 and WP_067732768.1

19. Ketol-acid reductoisomerase (2-Acetolactate) (KARA2), EC 1.1.1.86
   (S)-2-Aceto-2-hydroxybutanoate + H+ + NADPH ⇌ (R)-2,3-Dihydroxy-3-methylpentanoate + NADP+  (cytosol)
   Genes: WP_084384722.1

20. Dihydroxy-acid dehydratase (2,3-dihydroxy-3-methylpentanoate) (DHAD2), EC 4.2.1.9
   (R)-2,3-Dihydroxy-3-methylpentanoate → (S)-3-Methyl-2-oxopentanoate + H2O  (cytosol)
   Genes: WP_067732606.1 or WP_067733127.1 or WP_067734136.1